One subsystem of EMBL GEMs bacterium 2013Arg42i 2013Ark11, a genome-scale metabolic model of bacterium 2013Arg42i 2013Ark11: 4 reactions.
The model file names no subsystems; reactions are grouped by the subsystem or pathway that their identifiers have in BiGG, VMH, KEGG or MetaCyc, so a group may be only a fragment of its pathway.

reaction | equation | compartment | EC | gene rule | PMID
Fatty acid oxidation (tetradecanoate) | ATP + 7 CoA + 6 FAD + 6 H2O + 6 NAD+ + Tetradecanoate (n-C14:0) → 7 Acetyl-CoA + AMP + 6 FADH2 + 6 H+ + 6 NADH + Diphosphate | cytosol | - | - | -
Fatty acid oxidation (n-C16:0) | ATP + 8 CoA + 7 FAD + 7 H2O + Hexadecanoate (n-C16:0) + 7 NAD+ → 8 Acetyl-CoA + AMP + 7 FADH2 + 7 H+ + 7 NADH + Diphosphate | cytosol | - | - | -
PLIPA1E180 | H2O + Phosphatidylethanolamine (dioctadecanoyl, n-C18:0) → 2-Acyl-sn-glycero-3-phosphoethanolamine (n-C18:0) + H+ + Octadecanoate (n-C18:0) | cytosol | 3.1.1.32 | - | -
Fatty acid oxidation (octadecanoate) | ATP + 9 CoA + 8 FAD + 8 H2O + 8 NAD+ + Octadecanoate (n-C18:0) → 9 Acetyl-CoA + AMP + 8 FADH2 + 8 H+ + 8 NADH + Diphosphate | cytosol | - | - | -

Subsystem: Fatty Acid Metabolism